Purine metabolism - Truepera radiovictrix
KEGG pathway tra00230
Organism: Truepera radiovictrix (Prokaryotes > Bacteria > Deinococcota > Truepera)
Projected from a reference pathway through KEGG orthologs, so not all of it need apply to this organism.
Class: Metabolism > Nucleotide metabolism

[De novo purine biosynthesis, PRPP + glutamine => IMP (module M00048, complete in this genome)]
(1) 5-Phospho-alpha-D-ribose 1-diphosphate + L-Glutamine => 5-Phosphoribosylamine. 5-Phosphoribosylamine + Diphosphate + L-Glutamate <=> L-Glutamine + 5-Phospho-alpha-D-ribose 1-diphosphate + H2O (R01072, EC 2.4.2.14). Catalysed by amidophosphoribosyltransferase: Trad_1553.
(2) 5-Phosphoribosylamine => 5'-Phosphoribosylglycinamide. ATP + 5-Phosphoribosylamine + Glycine <=> ADP + Orthophosphate + 5'-Phosphoribosylglycinamide (R04144, EC 6.3.4.13). Catalysed by phosphoribosylamine---glycine ligase: Trad_2599.
(3) 5'-Phosphoribosylglycinamide => 5'-Phosphoribosyl-N-formylglycinamide. 10-Formyltetrahydrofolate + 5'-Phosphoribosylglycinamide <=> Tetrahydrofolate + 5'-Phosphoribosyl-N-formylglycinamide (R04325, EC 2.1.2.2). Catalysed by phosphoribosylglycinamide formyltransferase 1: Trad_2598.
(4) 5'-Phosphoribosyl-N-formylglycinamide => 2-(Formamido)-N1-(5'-phosphoribosyl)acetamidine. ATP + 5'-Phosphoribosyl-N-formylglycinamide + L-Glutamine + H2O <=> ADP + Orthophosphate + 2-(Formamido)-N1-(5'-phosphoribosyl)acetamidine + L-Glutamate (R04463, EC 6.3.5.3). Catalysed by phosphoribosylformylglycinamidine synthase subunit PurS: Trad_2449; phosphoribosylformylglycinamidine synthase subunit PurQ / glutaminase: Trad_1555; phosphoribosylformylglycinamidine synthase subunit PurL: Trad_1554.
(5) 2-(Formamido)-N1-(5'-phosphoribosyl)acetamidine => Aminoimidazole ribotide. ATP + 2-(Formamido)-N1-(5'-phosphoribosyl)acetamidine <=> ADP + Orthophosphate + Aminoimidazole ribotide (R04208, EC 6.3.3.1). Catalysed by phosphoribosylformylglycinamidine cyclo-ligase: Trad_1588.
(6) Aminoimidazole ribotide => 5-Carboxyamino-1-(5-phospho-D-ribosyl)imidazole. ATP + Aminoimidazole ribotide + HCO3- <=> ADP + Orthophosphate + 5-Carboxyamino-1-(5-phospho-D-ribosyl)imidazole (R07404, EC 6.3.4.18). Catalysed by 5-(carboxyamino)imidazole ribonucleotide synthase: Trad_1030.
(7) 5-Carboxyamino-1-(5-phospho-D-ribosyl)imidazole <=> 1-(5-Phospho-D-ribosyl)-5-amino-4-imidazolecarboxylate (R07405, EC 5.4.99.18). Catalysed by 5-(carboxyamino)imidazole ribonucleotide mutase: Trad_1029.
(8) 1-(5-Phospho-D-ribosyl)-5-amino-4-imidazolecarboxylate <=> 1-(5'-Phosphoribosyl)-5-amino-4-(N-succinocarboxamide)-imidazole. ATP + 1-(5-Phospho-D-ribosyl)-5-amino-4-imidazolecarboxylate + L-Aspartate <=> ADP + Orthophosphate + 1-(5'-Phosphoribosyl)-5-amino-4-(N-succinocarboxamide)-imidazole (R04591, EC 6.3.2.6). Catalysed by phosphoribosylaminoimidazole-succinocarboxamide synthase: Trad_2450.
(9) 1-(5'-Phosphoribosyl)-5-amino-4-(N-succinocarboxamide)-imidazole <=> 1-(5'-Phosphoribosyl)-5-amino-4-imidazolecarboxamide. 1-(5'-Phosphoribosyl)-5-amino-4-(N-succinocarboxamide)-imidazole <=> Fumarate + 1-(5'-Phosphoribosyl)-5-amino-4-imidazolecarboxamide (R04559, EC 4.3.2.2). Catalysed by adenylosuccinate lyase: Trad_2452.
(10) 1-(5'-Phosphoribosyl)-5-amino-4-imidazolecarboxamide => 1-(5'-Phosphoribosyl)-5-formamido-4-imidazolecarboxamide. 10-Formyltetrahydrofolate + 1-(5'-Phosphoribosyl)-5-amino-4-imidazolecarboxamide <=> Tetrahydrofolate + 1-(5'-Phosphoribosyl)-5-formamido-4-imidazolecarboxamide (R04560, EC 2.1.2.3). Catalysed by phosphoribosylaminoimidazolecarboxamide formyltransferase / IMP cyclohydrolase: Trad_0076.
(11) 1-(5'-Phosphoribosyl)-5-formamido-4-imidazolecarboxamide <=> IMP. IMP + H2O <=> 1-(5'-Phosphoribosyl)-5-formamido-4-imidazolecarboxamide (R01127, EC 3.5.4.10). Catalysed by phosphoribosylaminoimidazolecarboxamide formyltransferase / IMP cyclohydrolase: Trad_0076.

[Adenine ribonucleotide degradation, AMP => Urate (module M00958, complete in this genome)]
(1) AMP => IMP. Reaction R00181. No gene is listed for this step.
(2) IMP => Inosine. IMP + H2O <=> Inosine + Orthophosphate (R01126, EC 3.1.3.5). Catalysed by 5'/3'-nucleotidase: Trad_0293.
(3) From the substrate of step 1: AMP => Adenosine. AMP + H2O <=> Adenosine + Orthophosphate (R00183, EC 3.1.3.5). Catalysed by 5'/3'-nucleotidase: Trad_0293.
(4) Adenosine => Inosine. Adenosine + H2O <=> Inosine + Ammonia (R01560, EC 3.5.4.4). Catalysed by purine-nucleoside/S-methyl-5'-thioadenosine phosphorylase / adenosine deaminase: Trad_2031.
(5) Inosine <=> Hypoxanthine. Inosine + Orthophosphate <=> Hypoxanthine + alpha-D-Ribose 1-phosphate (R01863, EC 2.4.2.1). Catalysed by purine-nucleoside phosphorylase: Trad_2660; purine-nucleoside phosphorylase: Trad_1689; purine-nucleoside/S-methyl-5'-thioadenosine phosphorylase / adenosine deaminase: Trad_2031.
(6) Hypoxanthine => Xanthine. Hypoxanthine + NAD+ + H2O <=> Xanthine + NADH + H+ (R01768, EC 1.17.1.4). Catalysed by xanthine dehydrogenase small subunit: Trad_1510; xanthine dehydrogenase large subunit: Trad_1511.
(7) Xanthine => Urate. Xanthine + NAD+ + H2O <=> Urate + NADH + H+ (R02103, EC 1.17.1.4). Catalysed by xanthine dehydrogenase small subunit: Trad_1510; xanthine dehydrogenase large subunit: Trad_1511.

[Guanine ribonucleotide biosynthesis, IMP => GDP,GTP (module M00050, complete in this genome)]
(1) IMP => Xanthosine 5'-phosphate. IMP + NAD+ + H2O <=> Xanthosine 5'-phosphate + NADH + H+ (R01130, EC 1.1.1.205). Catalysed by IMP dehydrogenase: Trad_1381.
(2) Xanthosine 5'-phosphate => GMP. ATP + Xanthosine 5'-phosphate + Ammonia <=> AMP + Diphosphate + GMP (R01230, EC 6.3.5.2). Catalysed by GMP synthase (glutamine-hydrolysing): Trad_2263. Alternatively: ATP + Xanthosine 5'-phosphate + L-Glutamine + H2O <=> AMP + Diphosphate + GMP + L-Glutamate (R01231, EC 6.3.5.2). Catalysed by GMP synthase (glutamine-hydrolysing): Trad_2263.
(3) GMP <=> GDP. ATP + GMP <=> ADP + GDP (R00332, EC 2.7.4.8). Catalysed by guanylate kinase: Trad_0323.
(4) GDP <=> GTP. ATP + GDP <=> ADP + GTP (R00330, EC 2.7.4.6). Catalysed by nucleoside-diphosphate kinase: Trad_2972.

[Adenine ribonucleotide biosynthesis, IMP => ADP,ATP (module M00049, complete in this genome)]
(1) IMP => N6-(1,2-Dicarboxyethyl)-AMP. GTP + IMP + L-Aspartate <=> GDP + Orthophosphate + N6-(1,2-Dicarboxyethyl)-AMP (R01135, EC 6.3.4.4). Catalysed by adenylosuccinate synthase: Trad_0740.
(2) N6-(1,2-Dicarboxyethyl)-AMP => AMP. N6-(1,2-Dicarboxyethyl)-AMP <=> Fumarate + AMP (R01083, EC 4.3.2.2). Catalysed by adenylosuccinate lyase: Trad_2452.
(3) AMP <=> ADP. ATP + AMP <=> 2 ADP (R00127, EC 2.7.4.3). Catalysed by adenylate kinase: Trad_1059.
(4) ADP <=> ATP. ATP + NDP <=> ADP + Nucleoside triphosphate (R00331, EC 2.7.4.6). Catalysed by nucleoside-diphosphate kinase: Trad_2972.

[Deoxyribonucleotide biosynthesis, ADP/GDP/CDP/UDP => dATP/dGTP/dCTP/dUTP (module M00053, complete in this genome)]
(1) ADP => dADP. dADP + Thioredoxin disulfide + H2O <=> Thioredoxin + ADP (R02017, EC 1.17.4.1). Catalysed by ribonucleoside-diphosphate reductase alpha chain: Trad_0077, Trad_0107; ribonucleoside-diphosphate reductase beta chain: Trad_0106.
(2) dADP <=> dATP. ATP + dADP <=> ADP + dATP (R01137, EC 2.7.4.6). Catalysed by nucleoside-diphosphate kinase: Trad_2972.
(3) New starting compound: GDP => dGDP. dGDP + Thioredoxin disulfide + H2O <=> GDP + Thioredoxin (R02019, EC 1.17.4.1). Catalysed by ribonucleoside-diphosphate reductase alpha chain: Trad_0077, Trad_0107; ribonucleoside-diphosphate reductase beta chain: Trad_0106.
(4) dGDP <=> dGTP. ATP + dGDP <=> ADP + dGTP (R01857, EC 2.7.4.6). Catalysed by nucleoside-diphosphate kinase: Trad_2972.
(5) New starting compound: CDP => dCDP. dCDP + Thioredoxin disulfide + H2O <=> Thioredoxin + CDP (R02024, EC 1.17.4.1). Catalysed by ribonucleoside-diphosphate reductase alpha chain: Trad_0077, Trad_0107; ribonucleoside-diphosphate reductase beta chain: Trad_0106.
(6) dCDP => dCTP. ATP + dCDP <=> ADP + dCTP (R02326, EC 2.7.4.6). Catalysed by nucleoside-diphosphate kinase: Trad_2972.
(7) New starting compound: UDP => dUDP. dUDP + Thioredoxin disulfide + H2O <=> Thioredoxin + UDP (R02018, EC 1.17.4.1). Catalysed by ribonucleoside-diphosphate reductase alpha chain: Trad_0077, Trad_0107; ribonucleoside-diphosphate reductase beta chain: Trad_0106.
(8) dUDP => dUTP. ATP + dUDP <=> ADP + dUTP (R02331, EC 2.7.4.6). Catalysed by nucleoside-diphosphate kinase: Trad_2972.

[Guanine ribonucleotide degradation, GMP => Urate (module M00959, complete in this genome)]
(1) GMP => Guanosine. GMP + H2O <=> Guanosine + Orthophosphate (R01227, EC 3.1.3.5). Catalysed by 5'/3'-nucleotidase: Trad_0293.
(2) Guanosine <=> Guanine. Guanosine + Orthophosphate <=> Guanine + alpha-D-Ribose 1-phosphate (R02147, EC 2.4.2.1). Catalysed by purine-nucleoside phosphorylase: Trad_2660; purine-nucleoside phosphorylase: Trad_1689; purine-nucleoside/S-methyl-5'-thioadenosine phosphorylase / adenosine deaminase: Trad_2031.
(3) Guanine => Xanthine. Guanine + H2O <=> Xanthine + Ammonia (R01676, EC 3.5.4.3). Catalysed by guanine deaminase: Trad_2850.
(4) Xanthine => Urate. Reaction R02103 (Trad_1510, Trad_1511), as in step 7 of module M00958.

[Purine degradation, xanthine => urea (module M00546, partly present)]
(1) Xanthine => Urate. Reaction R02103 (Trad_1510, Trad_1511), as in step 7 of module M00958.
(2) Urate => 5-Hydroxyisourate. Urate + Oxygen + H2O <=> 5-Hydroxyisourate + Hydrogen peroxide (R02106, EC 1.7.3.3). Catalysed by urate oxidase / 2-oxo-4-hydroxy-4-carboxy-5-ureidoimidazoline decarboxylase: Trad_1503.
(3) 5-Hydroxyisourate => 5-Hydroxy-2-oxo-4-ureido-2,5-dihydro-1H-imidazole-5-carboxylate. 5-Hydroxyisourate + H2O <=> 5-Hydroxy-2-oxo-4-ureido-2,5-dihydro-1H-imidazole-5-carboxylate (R06601, EC 3.5.2.17). Catalysed by 5-hydroxyisourate hydrolase: Trad_1504.
(4) 5-Hydroxy-2-oxo-4-ureido-2,5-dihydro-1H-imidazole-5-carboxylate => (S)-Allantoin. 5-Hydroxy-2-oxo-4-ureido-2,5-dihydro-1H-imidazole-5-carboxylate <=> (S)-Allantoin + CO2 (R06604, EC 4.1.1.97). Catalysed by 2-oxo-4-hydroxy-4-carboxy-5-ureidoimidazoline decarboxylase: Trad_1502; urate oxidase / 2-oxo-4-hydroxy-4-carboxy-5-ureidoimidazoline decarboxylase: Trad_1503.
(5) (S)-Allantoin <=> Allantoate. (S)-Allantoin + H2O <=> Allantoate (R02425, EC 3.5.2.5). Catalysed by allantoinase: Trad_1505.
(6) Allantoate <=> Urea. Reaction R02422. No gene is listed for this step.

[Further reactions]
- D-Ribose 5-phosphate => 5-Phospho-alpha-D-ribose 1-diphosphate. ATP + D-Ribose 5-phosphate <=> AMP + 5-Phospho-alpha-D-ribose 1-diphosphate (R01049, EC 2.7.6.1). Catalysed by ribose-phosphate pyrophosphokinase: Trad_2151.
- 1-(5'-Phosphoribosyl)-5-amino-4-imidazolecarboxamide <=> 5-Amino-4-imidazolecarboxyamide. 1-(5'-Phosphoribosyl)-5-amino-4-imidazolecarboxamide + Diphosphate <=> 5-Amino-4-imidazolecarboxyamide + 5-Phospho-alpha-D-ribose 1-diphosphate (R04378, EC 2.4.2.7). Catalysed by adenine phosphoribosyltransferase: Trad_0623.
- Adenine => Hypoxanthine. Adenine + H2O <=> Hypoxanthine + Ammonia (R01244, EC 3.5.4.2). Catalysed by adenine deaminase: Trad_1699.
- Hypoxanthine => IMP. IMP + Diphosphate <=> Hypoxanthine + 5-Phospho-alpha-D-ribose 1-diphosphate (R01132, EC 2.4.2.8). Catalysed by hypoxanthine phosphoribosyltransferase: Trad_1436.
- Adenine <=> Deoxyadenosine. Deoxyadenosine + Orthophosphate <=> Adenine + 2-Deoxy-D-ribose 1-phosphate (R02557, EC 2.4.2.1). Catalysed by purine-nucleoside phosphorylase: Trad_2660; purine-nucleoside phosphorylase: Trad_1689.
- Deoxyadenosine => dAMP. ATP + Deoxyadenosine <=> ADP + dAMP (R02089, EC 2.7.1.76). Catalysed by deoxyadenosine/deoxycytidine kinase: Trad_2827.
- dAMP <=> dADP. ATP + dAMP <=> ADP + dADP (R01547, EC 2.7.4.3). Catalysed by adenylate kinase: Trad_1059.
- dAMP <=> Deoxyadenosine. dAMP + H2O <=> Deoxyadenosine + Orthophosphate (R02088, EC 3.1.3.5). Catalysed by 5'/3'-nucleotidase: Trad_0293.
- Deoxyinosine <=> Hypoxanthine. Deoxyinosine + Orthophosphate <=> Hypoxanthine + 2-Deoxy-D-ribose 1-phosphate (R02748, EC 2.4.2.1). Catalysed by purine-nucleoside phosphorylase: Trad_2660; purine-nucleoside phosphorylase: Trad_1689.
- AMP <=> Adenine. AMP + Diphosphate <=> Adenine + 5-Phospho-alpha-D-ribose 1-diphosphate (R00190, EC 2.4.2.7). Catalysed by adenine phosphoribosyltransferase: Trad_0623.
- Adenosine <=> Adenine. Adenosine + Orthophosphate <=> Adenine + alpha-D-Ribose 1-phosphate (R01561, EC 2.4.2.1). Catalysed by purine-nucleoside phosphorylase: Trad_2660; purine-nucleoside phosphorylase: Trad_1689; purine-nucleoside/S-methyl-5'-thioadenosine phosphorylase / adenosine deaminase: Trad_2031.
- Xanthine => Xanthosine 5'-phosphate. Xanthosine 5'-phosphate + Diphosphate <=> Xanthine + 5-Phospho-alpha-D-ribose 1-diphosphate (R02142, EC 2.4.2.8). Catalysed by hypoxanthine phosphoribosyltransferase: Trad_1436.
- Xanthosine 5'-phosphate => Xanthosine. Xanthosine 5'-phosphate + H2O <=> Xanthosine + Orthophosphate (R02719, EC 3.1.3.5). Catalysed by 5'/3'-nucleotidase: Trad_0293.
- Xanthosine <=> Xanthine. Xanthosine + Orthophosphate <=> Xanthine + alpha-D-Ribose 1-phosphate (R02297, EC 2.4.2.1). Catalysed by purine-nucleoside phosphorylase: Trad_2660; purine-nucleoside phosphorylase: Trad_1689.
- (S)-Ureidoglycine => (S)-Ureidoglycolate. (S)-Ureidoglycine + H2O <=> (S)-Ureidoglycolate + Ammonia (R05554, EC 3.5.3.26). Catalysed by (S)-ureidoglycine aminohydrolase: Trad_1506.
- (S)-Ureidoglycolate <=> Ammonia + CO2 + Glyoxylate. (S)-Ureidoglycolate + H2O <=> Glyoxylate + 2 Ammonia + CO2 (R00469, EC 3.5.1.116). Catalysed by ureidoglycolate amidohydrolase: Trad_1507.
- P1,P4-Bis(5'-adenosyl)tetraphosphate => ATP. P1,P4-Bis(5'-adenosyl)tetraphosphate + H2O <=> ATP + AMP (R00184, EC 3.6.1.61). Catalysed by diadenosine hexaphosphate hydrolase (ATP-forming): Trad_2852.
- Guanine => GMP. GMP + Diphosphate <=> Guanine + 5-Phospho-alpha-D-ribose 1-diphosphate (R01229, EC 2.4.2.8). Catalysed by hypoxanthine phosphoribosyltransferase: Trad_1436.
- dGTP => dGMP. dGTP + H2O <=> dGMP + Diphosphate (R01855, EC 3.6.1.-). Catalysed by XTP/dITP diphosphohydrolase: Trad_0479.
- dGMP <=> Deoxyguanosine. dGMP + H2O <=> Deoxyguanosine + Orthophosphate (R01968, EC 3.1.3.5). Catalysed by 5'/3'-nucleotidase: Trad_0293.
- dGMP <=> dGDP. ATP + dGMP <=> ADP + dGDP (R02090, EC 2.7.4.8). Catalysed by guanylate kinase: Trad_0323.
- N6-Succino-2-amino-2'-deoxyadenylate => dZMP. N6-Succino-2-amino-2'-deoxyadenylate <=> dZMP + Fumarate (R12851, EC 4.3.2.2). Catalysed by adenylosuccinate lyase: Trad_2452.
- dZMP => dZDP. dZMP + ATP <=> dZDP + ADP (R12852, EC 2.7.4.8). Catalysed by guanylate kinase: Trad_0323.
- dZDP => dZTP. dZDP + ATP <=> dZTP + ADP (R12853, EC 2.7.4.6). Catalysed by nucleoside-diphosphate kinase: Trad_2972.
- Deoxyguanosine <=> Guanine. Deoxyguanosine + Orthophosphate <=> Guanine + 2-Deoxy-D-ribose 1-phosphate (R01969, EC 2.4.2.1). Catalysed by purine-nucleoside phosphorylase: Trad_2660; purine-nucleoside phosphorylase: Trad_1689.
- dGTP => Deoxyguanosine. dGTP + H2O <=> Deoxyguanosine + Triphosphate (R01856, EC 3.1.5.1). Catalysed by dGTPase: Trad_2260.
- GTP => Guanosine 3'-diphosphate 5'-triphosphate. ATP + GTP <=> AMP + Guanosine 3'-diphosphate 5'-triphosphate (R00429, EC 2.7.6.5). Catalysed by GTP diphosphokinase / guanosine-3',5'-bis(diphosphate) 3'-diphosphatase: Trad_1011.
- Guanosine 3',5'-bis(diphosphate) <=> GDP. Guanosine 3',5'-bis(diphosphate) + H2O <=> GDP + Diphosphate (R00336, EC 3.1.7.2). Catalysed by GTP diphosphokinase / guanosine-3',5'-bis(diphosphate) 3'-diphosphatase: Trad_1011.
- IDP <=> ITP. ATP + IDP <=> ADP + ITP (R00722, EC 2.7.4.6). Catalysed by nucleoside-diphosphate kinase: Trad_2972.
- ITP => IMP. ITP + H2O <=> IMP + Diphosphate (R00720, EC 3.6.1.66). Catalysed by XTP/dITP diphosphohydrolase: Trad_0479.
- ADP-ribose => D-Ribose 5-phosphate. ADP-ribose + H2O <=> AMP + D-Ribose 5-phosphate (R01054, EC 3.6.1.13, 3.6.1.-). Catalysed by ADP-ribose diphosphatase: Trad_1612.
- alpha-D-Ribose 1-phosphate <=> D-Ribose 5-phosphate (R01057, EC 5.4.2.2, 5.4.2.7). Catalysed by phosphoglucomutase: Trad_0749; phosphopentomutase: Trad_1069.
- XTP => Xanthosine 5'-phosphate. XTP + H2O <=> Xanthosine 5'-phosphate + Diphosphate (R02720, EC 3.6.1.66). Catalysed by XTP/dITP diphosphohydrolase: Trad_0479.
- dIDP <=> dITP. ATP + dIDP <=> ADP + dITP (R03530, EC 2.7.4.6). Catalysed by nucleoside-diphosphate kinase: Trad_2972.
- dITP => 2'-Deoxyinosine 5'-phosphate. dITP + H2O <=> 2'-Deoxyinosine 5'-phosphate + Diphosphate (R03531, EC 3.6.1.66). Catalysed by XTP/dITP diphosphohydrolase: Trad_0479.
- 2',3'-Cyclic AMP => 3'-AMP. 2',3'-Cyclic AMP + H2O <=> 3'-AMP (R03537, EC 3.1.4.16). Catalysed by 2',3'-cyclic-nucleotide 2'-phosphodiesterase / phosphoenolpyruvate phosphatase: Trad_2385.
- 3'-AMP => Adenosine. 3'-AMP + H2O <=> Adenosine + Orthophosphate (R01562, EC 3.1.3.6). Catalysed by 5'/3'-nucleotidase: Trad_0293.
- 2',3'-Cyclic GMP => Guanosine 3'-phosphate. 2',3'-Cyclic GMP + H2O <=> Guanosine 3'-phosphate (R05135, EC 3.1.4.16). Catalysed by 2',3'-cyclic-nucleotide 2'-phosphodiesterase / phosphoenolpyruvate phosphatase: Trad_2385.
- Guanosine 3'-phosphate => Guanosine. Guanosine 3'-phosphate + H2O <=> Guanosine + Orthophosphate (R02148, EC 3.1.3.6). Catalysed by 5'/3'-nucleotidase: Trad_0293.
- Sulfate => Adenylyl sulfate. ATP + Sulfate <=> Diphosphate + Adenylyl sulfate (R00529, EC 2.7.7.4). Catalysed by sulfate adenylyltransferase: Trad_0732.
- Adenylyl sulfate => 3'-Phosphoadenylyl sulfate. ATP + Adenylyl sulfate <=> ADP + 3'-Phosphoadenylyl sulfate (R00509, EC 2.7.1.25). Catalysed by adenylylsulfate kinase: Trad_0731.

[Compounds on the reference map, across all species]
ATP; ADP; CO2; Ammonia; AMP; GDP; Glycine; DNA; GTP; RNA; Glyoxylate; 3'-Phosphoadenylyl sulfate; Adenosine 3',5'-bisphosphate; Sulfate; L-Glutamine; ITP; Urea; IDP; D-Ribose 5-phosphate; 5-Phospho-alpha-D-ribose 1-diphosphate; IMP; dATP; GMP; Adenine; Carbamoyl phosphate; dADP; Oxalate; Adenosine; Adenylyl sulfate; Guanine; Hypoxanthine; dGTP; HCO3-; Inosine; ADP-ribose; Deoxyguanosine; dAMP; dGDP; dGMP; Urate; Xanthine; Guanosine; Allantoate; Deoxyadenosine; 3',5'-Cyclic AMP; (S)-Ureidoglycolate; alpha-D-Ribose 1-phosphate; Xanthosine 5'-phosphate; XTP; Oxalureate; 3',5'-Cyclic GMP; Guanosine 3',5'-bis(diphosphate); P1,P4-Bis(5'-adenosyl)tetraphosphate; P1,P4-Bis(5'-guanosyl) tetraphosphate; dIDP; dITP; 3'-AMP; Oxamate; Xanthosine; (S)-Ureidoglycine; (R)(-)-Allantoin; (S)-Allantoin; 2',3'-Cyclic AMP; N-Formiminoglycine; 5-Phosphoribosylamine; Aminoimidazole ribotide; Adenosine tetraphosphate; Inosine 5'-tetraphosphate; N6-(1,2-Dicarboxyethyl)-AMP; 5'-Phosphoribosylglycinamide; 5-Amino-4-imidazolecarboxyamide; 5'-Phosphoribosyl-N-formylglycinamide; P1,P4-Bis(5'-xanthosyl) tetraphosphate; Guanosine 3'-diphosphate 5'-triphosphate; 2-(Formamido)-N1-(5'-phosphoribosyl)acetamidine; 1-(5'-Phosphoribosyl)-5-amino-4-imidazolecarboxamide; 1-(5'-Phosphoribosyl)-5-formamido-4-imidazolecarboxamide; 1-(5-Phospho-D-ribosyl)-5-amino-4-imidazolecarboxylate; 1-(5'-Phosphoribosyl)-5-amino-4-(N-succinocarboxamide)-imidazole; 5-Aminoimidazole; Deoxyinosine; Urate-3-ribonucleoside; 5-Ureido-4-imidazole carboxylate; 5-Amino-4-imidazole carboxylate; Acetyl adenylate; Guanosine 3'-phosphate; 2',3'-Cyclic GMP; Imidazolone; 2'-Deoxyinosine 5'-phosphate; P1,P3-Bis(5'-adenosyl) triphosphate; 5'-Benzoylphosphoadenosine; 5'-Butyrylphosphoinosine; 5-Hydroxyisourate; 5-Hydroxy-2-oxo-4-ureido-2,5-dihydro-1H-imidazole-5-carboxylate; 5-Carboxyamino-1-(5-phospho-D-ribosyl)imidazole; N6-Succino-2-amino-2'-deoxyadenylate; dZMP; dZDP; dZTP; 8-Hydroxyadenine; 2,8-Dihydroxyadenine

[Modules complete in this genome]
- De novo purine biosynthesis, PRPP + glutamine => IMP (M00048)
- Adenine ribonucleotide biosynthesis, IMP => ADP,ATP (M00049)
- Guanine ribonucleotide biosynthesis, IMP => GDP,GTP (M00050)
- Deoxyribonucleotide biosynthesis, ADP/GDP/CDP/UDP => dATP/dGTP/dCTP/dUTP (M00053)
- PRPP biosynthesis, ribose-5P => PRPP (M00005)
- Guanine ribonucleotide degradation, GMP => Urate (M00959)
- Adenine ribonucleotide degradation, AMP => Urate (M00958)

[Related pathways]
- Pentose phosphate pathway; Arginine biosynthesis; Alanine, aspartate and glutamate metabolism; Glycine, serine and threonine metabolism; Histidine metabolism; Glyoxylate and dicarboxylate metabolism; Thiamine metabolism; Riboflavin metabolism; Folate biosynthesis
